Protein biosynthesis > ribosome biogenesis > large ribosomal subunit (LSU) > LSU proteome > component RPL22
Tarenaya hassleriana, MapMan bin assignment (PLAZA 5.0)

Identifier: 17.1.2.1.22
Parent bin: Protein biosynthesis > ribosome biogenesis > large ribosomal subunit (LSU) > LSU proteome

Genes assigned to this bin (6):
THA.LOC104798830 THA.LOC104817491 THA.LOC104825969 THA.LOC104815927 THA.LOC104818725 THA.LOC104802793
